A KEGG organism pathway
Organism: Bos taurus (cow) (Eukaryotes > Animals > Mammals > Artiodactyla)
Derived from the reference map by orthology, which does not show that the pathway is active here.

Interactions and regulation (reference wiring, genes placed by orthology)
* Key: -> activation, -| inhibition, => induced expression, =| repressed expression, --- binding, -+- dissociation, ..> indirect effect, -/- lost interaction, ... state change.
* Tetrahydrobiopterin is linked to NOS3 (relation type not given)
* NOS3 -> Nitric oxide
* Heparan sulfate/Chondroitin sulfate/Hyaluronate --- GPC1 group (GPC1, SDC1, SDC2, SDC4)
* GPC1 group -> the complex of NOS3 + CAV1/CAV2/CAV3 + CALM2 group (CALM2, CALM, CALM3, CALML5, CALML4, CALM1, CALML6, 104973792 [CALM]) + HSP90AA1/HSP90AB1/HSP90B1 (indirect effect)
* Calcium cation -> NOS3 (indirect effect)
* KEAP1 -+- NFE2L2
* NFE2L2 => HMOX1; GSTA2 group (GSTA2, GSTM1, MGST1, GSTO1, GSTT4, MGST3, GSTT2, GSTT1, GSTA5, GSTA4, GSTO2, GSTM3, GSTM2, MGST2, GSTA3, GSTA1, GSTP1, 100295687 [GST], 132342556 [GST], 615514 [GST], 785216 [GST]); NQO1; SQSTM1; TXN/TXN2; NOS3; NPPC; ASS1; THBD; PLAT
* PECAM1 -> PIK3CA group (PIK3CA, PIK3CD, PIK3CB, PIK3R1, PIK3R2, PIK3R3) (indirect effect)
* PIK3CA group -> AKT3/AKT1/AKT2; ITGA2B/ITGAV/ITGB3 (indirect effect)
* AKT3/AKT1/AKT2 -> NOS3 (phosphorylation)
* ITGA2B/ITGAV/ITGB3 -> SRC
* SRC -> PTK2 (phosphorylation)
* PTK2 -> AKT3/AKT1/AKT2 (indirect effect)
* PTK2 -> ARHGEF2
* ARHGEF2 -> RHOA
* RHOA -> ACTB/ACTG1
* the complex of CDH5 + KDR + CTNNB1 -> PRKAA2/PRKAA1; PIK3CA group (indirect effect)
* MAP2K5 -> MAPK7 (phosphorylation)
* MAPK7 -> NFE2L2 (phosphorylation)
* MEF2A/MEF2C => KLF2
* KLF2 => HMOX1; GSTA2 group; NQO1; SQSTM1; TXN/TXN2; NOS3; NPPC; ASS1; THBD; PLAT
* KLF2 --- NFKB1/RELA
* NFKB1/RELA => MMP2/MMP9; CTSV/CTSL; CCL2; VCAM1/534578 [VCAM1]; ICAM1; SELE; TNF; IL1A/IL1B; IFNG; PDGFA/PDGFB; EDN1; VEGFA
* NFE2L2 -> DUSP1 (indirect effect)
* DUSP1 -| MAPK9/MAPK10/MAPK8; MAPK12 group (MAPK12, MAPK14, MAPK13, MAPK11) (phosphorylation)
* MAPK12 group -> FOS/JUN (phosphorylation)
* FOS/JUN => MMP2/MMP9; CTSV/CTSL; CCL2; VCAM1/534578 [VCAM1]; ICAM1; SELE; TNF; IL1A/IL1B; IFNG; PDGFA/PDGFB; EDN1; VEGFA
* MAPK9/MAPK10/MAPK8 -> FOS/JUN (phosphorylation)
* the complex of CDH5 + PECAM1 + KDR -> ITGAV/ITGB3 (indirect effect)
* ITGAV/ITGB3 -> NFKB1/RELA (indirect effect)
* TNFRSF1A -> MAP3K7; MAP3K5 (indirect effect)
* MAP3K7 -> IKBKG/CHUK/IKBKB (phosphorylation)
* IKBKG/CHUK/IKBKB -> NFKB1/RELA (indirect effect)
* MAP3K5 -> MAP2K4/MAP2K7; MAP2K4/MAP2K6 (phosphorylation)
* MAP2K4/MAP2K6 -> MAPK12 group (phosphorylation)
* MAP2K4/MAP2K7 -> MAPK9/MAPK10/MAPK8 (phosphorylation)
* IL1R1/IL1R2 -> MAP3K7; MAP3K5 (indirect effect)
* TP53 --- SUMO2 group (SUMO2, SUMO1, SUMO3, 101906855 [SUMO], 112445052 [SUMO], 132346316 [SUMO], 784603 [SUMO])
* BMP4 -> BMPR2 group (BMPR2, ACVR2A, ACVR2B, ACVR1, BMPR1A, BMPR1B)
* BMPR2 group -> the complex of NOX1 + CYBA + NCF1 + NCF2 + RAC1/RAC2/RAC3 (indirect effect)
* the complex of NOX1 + CYBA + NCF1 + NCF2 + RAC1/RAC2/RAC3 -> Superoxide (indirect effect)
* Peroxynitrite -> PRKCZ (indirect effect)
* PRKCZ -| MAPK7 (phosphorylation)
* PRKCZ --- PIAS4
* the complex of PIAS4 + PRKCZ -> the complex of TP53 + SUMO2 group
* TP53 -| BCL2 (indirect effect)

Genes
* AKT3 (100137872): RAC-gamma serine/threonine-protein kinase [K04456; EC 2.7.11.1]
* 100295687: glutathione S-transferase Mu 1 isoform X2 [K00799; EC 2.5.1.18]
* MAP2K5 (100295732): dual specificity mitogen-activated protein kinase kinase 5 [K04463; EC 2.7.12.2]
* CALM2 (100297344): calmodulin-2 [K02183]
* 101906855: small ubiquitin-related modifier 1-like [K12160]
* 104973792: uncharacterized protein LOC104973792 [K02183]
* 112445052: small ubiquitin-related modifier 2-like [K12160]
* SUMO2 (132342073): small ubiquitin-related modifier 2 isoform X1 [K12160]
* 132342556: glutathione S-transferase theta-1-like [K00799; EC 2.5.1.18]
* 132346316: small ubiquitin-related modifier 1-like [K12160]
* ASS1 (280726): argininosuccinate synthase [K01940; EC 6.3.4.5]
* FOS (280795): protein c-Fos [K04379]
* JUN (280831): transcription factor Jun [K04448]
* TNF (280943): tumor necrosis factor [K03156]
* TXN (280950): thioredoxin [K03671]
* ACTB (280979): actin, cytoplasmic 1 [K05692]
* AKT1 (280991): RAC-alpha serine/threonine-protein kinase [K04456; EC 2.7.11.1]
* BCL2 (281020): apoptosis regulator Bcl-2 [K02161]
* CAV1 (281040): caveolin-1 [K06278]
* CCL2 (281043): C-C motif chemokine 2 precursor [K14624]
* CHUK (281073): inhibitor of nuclear factor kappa-B kinase subunit alpha [K04467; EC 2.7.11.10]
* CTSV (281108): cathepsin L2 precursor [K01365; EC 3.4.22.15]
* CYBA (281111): cytochrome b-245 light chain [K08009]
* EDN1 (281137): endothelin-1 precursor [K16366]
* IFNG (281237): interferon gamma precursor [K04687]
* IL1A (281250): interleukin-1 alpha precursor [K04383]
* IL1B (281251): interleukin-1 beta precursor [K04519]
* NCF1 (281345): neutrophil cytosol factor 1 [K08011]
* NCF2 (281346): neutrophil cytosol factor 2 [K08010]
* NPPC (281356): C-type natriuretic peptide precursor [K12336]
* PLAT (281407): tissue-type plasminogen activator precursor [K01343; EC 3.4.21.68]
* RAC1 (281440): ras-related C3 botulinum toxin substrate 1 [K04392]
* SELE (281484): E-selectin precursor [K06494]
* THBD (281529): thrombomodulin precursor [K03907]
* TP53 (281542): cellular tumor antigen p53 [K04451]
* TXN2 (281557): thioredoxin, mitochondrial precursor [K03671]
* VEGFA (281572): vascular endothelial growth factor A isoform 3 precursor [K05448]
* ACVR2A (281598): activin receptor type-2A precursor [K04670; EC 2.7.11.30]
* GSTA2 (281805): glutathione S-transferase A2 [K00799; EC 2.5.1.18]
* GSTP1 (281806): glutathione S-transferase P [K23790; EC 2.5.1.18]
* HSP90AA1 (281832): heat shock protein HSP 90-alpha [K04079]
* ICAM1 (281839): intercellular adhesion molecule 1 precursor [K06490]
* IKBKB (281854): inhibitor of nuclear factor kappa-B kinase subunit beta [K07209; EC 2.7.11.10]
* IKBKG (281855): NF-kappa-B essential modulator [K07210]
* ITGAV (281875): integrin alpha-V precursor [K06487]
* VCAM1 (282118): vascular cell adhesion molecule 1 precursor [K06527]
* ACVR2B (282131): activin receptor type-2B precursor [K13596; EC 2.7.11.30]
* PECAM1 (282303): platelet endothelial cell adhesion molecule precursor [K06471]
* PIK3CA (282306): phosphatidylinositol 4,5-bisphosphate 3-kinase catalytic subunit alpha isoform [K00922; EC 2.7.1.153]
* PIK3R1 (282307): phosphatidylinositol 3-kinase regulatory subunit alpha [K02649]
* PIK3R2 (282308): phosphatidylinositol 3-kinase regulatory subunit beta [K02649]
* TNFRSF1A (282527): tumor necrosis factor receptor superfamily member 1A precursor [K03158]
* ITGB3 (282642): integrin beta-3 precursor [K06493]
* HSP90B1 (282646): endoplasmin precursor [K09487]
* MMP9 (282871): matrix metalloproteinase-9 precursor [K01403; EC 3.4.24.35]
* MMP2 (282872): 72 kDa type IV collagenase precursor [K01398; EC 3.4.24.24]
* SUMO2 (286807): small ubiquitin-related modifier 2 [K12160]
* PIK3R3 (286865): phosphatidylinositol 3-kinase regulatory subunit gamma [K02649]
* PRKCZ (286877): protein kinase C zeta type [K18952; EC 2.7.11.13]
* MAP2K6 (286883): dual specificity mitogen-activated protein kinase kinase 6 [K04433; EC 2.7.12.2]
* NOS3 (287024): nitric oxide synthase, endothelial [K13242; EC 1.14.13.39]
* CALM (326597): calmodulin [K02183]
* RAC2 (327671): ras-related C3 botulinum toxin substrate 2 [K07860]
* GSTM1 (327709): glutathione S-transferase Mu 1 [K00799; EC 2.5.1.18]
* SQSTM1 (338045): sequestosome-1 [K14381]
* RHOA (338049): transforming protein RhoA [K04513]
* ACVR1 (338068): activin receptor type-1 precursor [K04675; EC 2.7.11.30]
* BMPR1A (404101): bone morphogenetic protein receptor type-1A precursor [K04673; EC 2.7.11.30]
* ACTG1 (404122): actin, cytoplasmic 2 [K05692]
* BMPR2 (407127): bone morphogenetic protein receptor type-2 precursor [K04671; EC 2.7.11.30]
* BMPR1B (407128): bone morphogenetic protein receptor type-1B [K13578; EC 2.7.11.30]
* KDR (407170): vascular endothelial growth factor receptor 2 precursor [K05098; EC 2.7.10.1]
* BMP4 (407216): bone morphogenetic protein 4 precursor [K04662]
* MEF2A (407231): myocyte-specific enhancer factor 2A [K09260]
* CDH5 (414735): cadherin-5 precursor [K06533]
* CAV2 (493642): caveolin-2 [K12958]
* MGST1 (493719): microsomal glutathione S-transferase 1 [K00799; EC 2.5.1.18]
* NFE2L2 (497024): nuclear factor erythroid 2-related factor 2 [K05638]
* PIK3CD (504531): phosphatidylinositol 4,5-bisphosphate 3-kinase catalytic subunit delta isoform [K00922; EC 2.7.1.153]
* GSTO1 (505642): glutathione-S-transferase omega 1 [K00799; EC 2.5.1.18]
* PDGFA (505908): platelet-derived growth factor subunit A precursor [K04359]
* ARHGEF2 (505940): rho guanine nucleotide exchange factor 2 [K12791]
* GSTT4 (506093): glutathione S-transferase, theta 4 [K00799; EC 2.5.1.18]
* PTK2 (506270): PTK2 protein tyrosine kinase 2 [K05725; EC 2.7.10.2]
* MGST3 (507346): glutathione S-transferase 3, mitochondrial [K00799; EC 2.5.1.18]
* SDC4 (508133): syndecan-4 [K16338]
* RELA (508233): transcription factor p65 [K04735]
* MEF2C (512254): myocyte-specific enhancer factor 2C [K04454]
* MAPK12 (512943): mitogen-activated protein kinase 12 [K04441; EC 2.7.11.24]
* HMOX1 (513221): heme oxygenase 1 [K00510; EC 1.14.14.18]
* ITGA2B (515011): integrin alpha-IIb [K06476]
* CTSL (515200): procathepsin L precursor [K01365; EC 3.4.22.15]
* IL1R1 (515640): interleukin-1 receptor type 1 precursor [K04386]
* IL1R2 (515700): interleukin-1 receptor type 2 precursor [K04387]
* GSTT2 (516190): glutathione S-transferase theta-2 [K00799; EC 2.5.1.18]
* GSTT1 (517724): glutathione S-transferase theta-1 [K00799; EC 2.5.1.18]
* PIK3CB (517948): phosphatidylinositol 4,5-bisphosphate 3-kinase catalytic subunit beta isoform [K00922; EC 2.7.1.153]
* GPC1 (518114): glypican-1 [K08107]
* NQO1 (519632): NAD(P)H dehydrogenase [quinone] 1 [K00355; EC 1.6.5.2]
* CALM3 (520277): calmodulin-3 [K02183]
* CALML5 (520404): calmodulin-like protein 5 [K02183]
* KLF2 (520939): Krueppel-like factor 2 [K17845]
* NOX1 (521681): NADPH oxidase 1 [K08008]
* GSTA5 (521685): glutathione S-transferase A5 [K00799; EC 2.5.1.18]
* GSTP1 (525938): glutathione S-transferase P isoform X1 [K23790; EC 2.5.1.18]
* MAP2K4 (526469): dual specificity mitogen-activated protein kinase kinase 4 [K04430; EC 2.7.12.2]
* MAP3K7 (529146): mitogen-activated protein kinase kinase kinase 7 [K04427; EC 2.7.11.25]
* SDC1 (529759): syndecan-1 precursor [K06257]
* KEAP1 (532791): kelch-like ECH-associated protein 1 [K10456]
* GSTA4 (533917): glutathione S-transferase A4 [K00799; EC 2.5.1.18]
* MAPK9 (534125): mitogen-activated protein kinase 9 [K04440; EC 2.7.11.24]
* MAPK14 (534492): mitogen-activated protein kinase 14 [K04441; EC 2.7.11.24]
* 534578: vascular cell adhesion molecule 1-like precursor [K06527]
* PIAS4 (534722): E3 SUMO-protein ligase PIAS4 [K16065; EC 2.3.2.27]
* AKT2 (534923): RAC-beta serine/threonine-protein kinase [K04456; EC 2.7.11.1]
* MAPK13 (535327): mitogen-activated protein kinase 13 [K04441; EC 2.7.11.24]
* SRC (535742): proto-oncogene tyrosine-protein kinase Src [K05704; EC 2.7.10.2]
* MAP3K5 (537380): mitogen-activated protein kinase kinase kinase 5 [K04426; EC 2.7.11.25]
* MAPK10 (537631): mitogen-activated protein kinase 10 isoform 2 [K04440; EC 2.7.11.24]
* MAPK7 (537703): mitogen-activated protein kinase 7 [K04464; EC 2.7.11.24]
* PRKAA2 (538954): 5'-AMP-activated protein kinase catalytic subunit alpha-2 [K07198; EC 2.7.11.31]
* CTNNB1 (539003): catenin beta-1 [K02105]
* DUSP1 (539175): dual specificity protein phosphatase 1 [K21278; EC 3.1.3.16, 3.1.3.48]
* CALML4 (539277): calmodulin-like protein 4 [K02183]
* MAPK8 (539941): mitogen-activated protein kinase 8 [K04440; EC 2.7.11.24]
* PDGFB (540106): platelet-derived growth factor subunit B precursor [K17386]
* TRPV4 (540259): transient receptor potential cation channel subfamily V member 4 [K04973]
* PRKAA1 (540404): 5'-AMP-activated protein kinase catalytic subunit alpha-1 [K07198; EC 2.7.11.31]
* GSTO2 (613905): glutathione S-transferase omega-2 [K00799; EC 2.5.1.18]
* SUMO1 (614967): small ubiquitin-related modifier 1 [K12160]
* CAV3 (615310): caveolin-3 [K12959]
* GSTM3 (615507): glutathione S-transferase Mu 3 [K00799; EC 2.5.1.18]
* 615514: glutathione S-transferase mu 1-like [K00799; EC 2.5.1.18]
* GSTM2 (615537): glutathione S-transferase Mu 1 [K00799; EC 2.5.1.18]
* MGST2 (615552): microsomal glutathione S-transferase 2 precursor [K00799; EC 2.5.1.18]
* SDC2 (615785): syndecan-2 precursor [K16336]
* NFKB1 (616115): nuclear factor NF-kappa-B p105 subunit [K02580]
* CALM1 (617095): calmodulin-1 [K02183]
* SUMO3 (617236): small ubiquitin-related modifier 3 [K12160]
* CALML6 (617412): LOW QUALITY PROTEIN: calmodulin-like protein 6 [K02183]
* MAPK11 (618906): mitogen-activated protein kinase 11 [K04441; EC 2.7.11.24]
* RAC3 (619066): ras-related C3 botulinum toxin substrate 3 [K07861]
* HSP90AB1 (767874): heat shock protein HSP 90-beta [K04079]
* GSTA3 (768055): glutathione S-transferase A4 [K00799; EC 2.5.1.18]
* GSTA1 (777644): glutathione S-transferase A1 [K00799; EC 2.5.1.18]
* GSTM1 (783879): glutathione S-transferase mu 1 [K00799; EC 2.5.1.18]
* 784603: small ubiquitin-related modifier 3 [K12160]
* 785216: glutathione S-transferase omega-1 isoform X2 [K00799; EC 2.5.1.18]
* MAP2K7 (787278): dual specificity mitogen-activated protein kinase kinase 7 isoform X1 [K04431; EC 2.7.12.2]
* MIR10A (791006): bta-miR-10a [K16864]
* MIR10B (791051): bta-miR-10b [K16864]

Compounds on the reference map, across all species
Calcium cation; Tetrahydrobiopterin; Hyaluronate; Nitric oxide; Chondroitin sulfate; Superoxide; Heparan sulfate; Peroxynitrite

This pathway is Fluid shear stress and atherosclerosis - Bos taurus (cow).
KEGG pathway bta05418
Class: Human Diseases > Cardiovascular disease

Shear stress represents the frictional force that the flow of blood exerts at the endothelial surface of the vessel wall and plays a central role in vascular biology and contributes to the progress of atherosclerosis. Sustained laminar flow with high shear stress upregulates expressions of endothelial cell (EC) genes and proteins that are protective against atherosclerosis. The key shear stress-induced transcription factors that govern the expression of these genes are Kruppel-like factor 2 (KLF2) and nuclear factor erythroid 2-like 2 (Nrf2). On the other hand, disturbed flow with associated reciprocating, low shear stress generally upregulates the EC genes and proteins that promote oxidative and inflammatory states in the artery wall, resulting in atherogenesis. Important transcriptional events that reflect this condition of ECs in disturbed flow include the activation of activator protein 1 (AP-1) and nuclear factor kappaB (NF-kappaB).

Related pathways
* MAPK signaling pathway; NF-kappa B signaling pathway; PI3K-Akt signaling pathway; Apoptosis; Vascular smooth muscle contraction; Focal adhesion; Cell adhesion molecule (CAM) interaction; Leukocyte transendothelial migration

References
* Nigro P et al. Flow shear stress and atherosclerosis: a matter of site specificity. Antioxid Redox Signal 15:1405-14 (2011) doi:10.1089/ars.2010.3679
* McSweeney SR et al. Nrf2 as an Endothelial Mechanosensitive Transcription Factor: Going With the Flow. Hypertension 67:20-9 (2016) doi:10.1161/HYPERTENSIONAHA.115.06146
* Heo KS et al. Disturbed-flow-mediated vascular reactive oxygen species induce endothelial dysfunction. Circ J 75:2722-30 (2011) doi:10.1253/circj.CJ-11-1124
* Wild J et al. Rubbing salt into wounded endothelium: sodium potentiates proatherogenic effects of TNF-alpha under non-uniform shear stress. Thromb Haemost 112:183-95 (2014) doi:10.1160/TH13-11-0908
* Noguchi N and Jo H. Redox going with vascular shear stress. Antioxid Redox Signal 15:1367-8 (2011) doi:10.1089/ars.2011.4011
* Li X et al. Shear stress in atherosclerotic plaque determination. DNA Cell Biol 33:830-8 (2014) doi:10.1089/dna.2014.2480
* Chatzizisis YS et al. Role of endothelial shear stress in the natural history of coronary atherosclerosis and vascular remodeling: molecular, cellular, and vascular behavior. J Am Coll Cardiol 49:2379-93 (2007) doi:10.1016/j.jacc.2007.02.059
* Lu D and Kassab GS. Role of shear stress and stretch in vascular mechanobiology. J R Soc Interface 8:1379-85 (2011) doi:10.1098/rsif.2011.0177
* Givens C and Tzima E. Endothelial Mechanosignaling: Does One Sensor Fit All? Antioxid Redox Signal 25:373-88 (2016) doi:10.1089/ars.2015.6493
* Paravicini TM and Touyz RM. Redox signaling in hypertension. Cardiovasc Res 71:247-58 (2006) doi:10.1016/j.cardiores.2006.05.001
* Boon RA and Horrevoets AJ. Key transcriptional regulators of the vasoprotective effects of shear stress. Hamostaseologie 29:39-40, 41-3 (2009)
* Bryan MT et al. Mechanoresponsive networks controlling vascular inflammation. Arterioscler Thromb Vasc Biol 34:2199-205 (2014) doi:10.1161/ATVBAHA.114.303424
* Brown AJ et al. Role of biomechanical forces in the natural history of coronary atherosclerosis. Nat Rev Cardiol 13:210-20 (2016) doi:10.1038/nrcardio.2015.203
* Zhou J et al. Shear stress-initiated signaling and its regulation of endothelial function. Arterioscler Thromb Vasc Biol 34:2191-8 (2014) doi:10.1161/ATVBAHA.114.303422
* Liu HB et al. Mechanosensitive properties in the endothelium and their roles in the regulation of endothelial function. J Cardiovasc Pharmacol 61:461-70 (2013) doi:10.1097/FJC.0b013e31828c0933
* Boon RA et al. KLF2-induced actin shear fibers control both alignment to flow and JNK signaling in vascular endothelium. Blood 115:2533-42 (2010) doi:10.1182/blood-2009-06-228726
* Whyte JJ and Laughlin MH. The effects of acute and chronic exercise on the vasculature. Acta Physiol (Oxf) 199:441-50 (2010) doi:10.1111/j.1748-1716.2010.02127.x
* Quillon A et al. Endothelium microenvironment sensing leading to nitric oxide mediated vasodilation: a review of nervous and biomechanical signals. Nitric Oxide 45:20-6 (2015) doi:10.1016/j.niox.2015.01.006
* Sorescu GP et al. Bone morphogenic protein 4 produced in endothelial cells by oscillatory shear stress induces monocyte adhesion by stimulating reactive oxygen species production from a nox1-based NADPH oxidase. Circ Res 95:773-9 (2004) doi:10.1161/01.RES.0000145728.22878.45
* Hopkins PN. Molecular biology of atherosclerosis. Physiol Rev 93:1317-542 (2013) doi:10.1152/physrev.00004.2012
* Johnson BD et al. Mechanotransduction of shear in the endothelium: basic studies and clinical implications. Vasc Med 16:365-77 (2011) doi:10.1177/1358863X11422109
* Hu LS et al. Current concepts on the role of nitric oxide in portal hypertension. World J Gastroenterol 19:1707-17 (2013) doi:10.3748/wjg.v19.i11.1707
* Collins C et al. Localized tensional forces on PECAM-1 elicit a global mechanotransduction response via the integrin-RhoA pathway. Curr Biol 22:2087-94 (2012) doi:10.1016/j.cub.2012.08.051
* Conway DE and Schwartz MA. Flow-dependent cellular mechanotransduction in atherosclerosis. J Cell Sci 126:5101-9 (2013) doi:10.1242/jcs.138313
* Chen J et al. alphavbeta3 Integrins Mediate Flow-Induced NF-kappaB Activation, Proinflammatory Gene Expression, and Early Atherogenic Inflammation. Am J Pathol 185:2575-89 (2015) doi:10.1016/j.ajpath.2015.05.013
* Nigro P et al. PKCzeta decreases eNOS protein stability via inhibitory phosphorylation of ERK5. Blood 116:1971-9 (2010) doi:10.1182/blood-2010-02-269134
